A KEGG organism pathway
Organism: Streptomyces leeuwenhoekii (Prokaryotes > Bacteria > Actinomycetota > Streptomyces)
Derived from the reference map by orthology, which does not show that the pathway is active here.

## Reaction sequence 1
1. beta-D-Glucose 6-phosphate => D-Glucono-1,5-lactone 6-phosphate. beta-D-Glucose 6-phosphate + NADP+ <=> D-Glucono-1,5-lactone 6-phosphate + NADPH + H+ (R02736, EC 1.1.1.363, 1.1.1.49). Catalysed by glucose-6-phosphate 1-dehydrogenase: sle_11620, sle_52050. Alternatively: beta-D-Glucose 6-phosphate + NAD+ <=> D-Glucono-1,5-lactone 6-phosphate + NADH + H+ (R10907, EC 1.1.1.363). Catalysed by glucose-6-phosphate 1-dehydrogenase: sle_11620, sle_52050.
2. D-Glucono-1,5-lactone 6-phosphate => 6-Phospho-D-gluconate. D-Glucono-1,5-lactone 6-phosphate + H2O <=> 6-Phospho-D-gluconate (R02035, EC 3.1.1.31). Catalysed by 6-phosphogluconolactonase: sle_52030.
3. 6-Phospho-D-gluconate => D-Ribulose 5-phosphate. 6-Phospho-D-gluconate + NADP+ <=> D-Ribulose 5-phosphate + CO2 + NADPH + H+ (R01528, EC 1.1.1.44). Catalysed by 6-phosphogluconate dehydrogenase: sle_11650, sle_35940. Alternatively: 6-Phospho-D-gluconate + NAD+ <=> D-Ribulose 5-phosphate + CO2 + NADH + H+ (R10221, EC 1.1.1.343). Catalysed by 6-phosphogluconate dehydrogenase: sle_11650, sle_35940.
4. D-Ribulose 5-phosphate <=> D-Xylulose 5-phosphate (R01529, EC 5.1.3.1). Catalysed by ribulose-phosphate 3-epimerase: sle_56380.
5. From the product of step 3: D-Ribulose 5-phosphate <=> D-Ribose 5-phosphate. D-Ribose 5-phosphate <=> D-Ribulose 5-phosphate (R01056, EC 5.3.1.6). Catalysed by ribose 5-phosphate isomerase B: sle_46110.
6. D-Ribose 5-phosphate + D-Xylulose 5-phosphate <=> Sedoheptulose 7-phosphate + D-Glyceraldehyde 3-phosphate. Sedoheptulose 7-phosphate + D-Glyceraldehyde 3-phosphate <=> D-Ribose 5-phosphate + D-Xylulose 5-phosphate (R01641, EC 2.2.1.1). Catalysed by transketolase: sle_12830, sle_11600, sle_52070, sle_09700, sle_09710.
7. Sedoheptulose 7-phosphate + D-Glyceraldehyde 3-phosphate <=> D-Erythrose 4-phosphate + D-Fructose 6-phosphate (R08575, EC 2.2.1.2). Catalysed by transaldolase: sle_11610, sle_52060.
8. D-Erythrose 4-phosphate + D-Xylulose 5-phosphate <=> D-Fructose 6-phosphate + D-Glyceraldehyde 3-phosphate. D-Fructose 6-phosphate + D-Glyceraldehyde 3-phosphate <=> D-Erythrose 4-phosphate + D-Xylulose 5-phosphate (R01067, EC 2.2.1.1). Catalysed by transketolase: sle_12830, sle_11600, sle_52070, sle_09700, sle_09710.
9. D-Fructose 6-phosphate <=> alpha-D-Glucose 6-phosphate. alpha-D-Glucose 6-phosphate <=> D-Fructose 6-phosphate (R13199, EC 5.3.1.9). Catalysed by glucose-6-phosphate isomerase: sle_11640, sle_51990.
10. alpha-D-Glucose 6-phosphate <=> beta-D-Glucose 6-phosphate (R02739, EC 5.3.1.9). Catalysed by glucose-6-phosphate isomerase: sle_11640, sle_51990.

## Reaction sequence 2 (genes listed for only part of it)
1. D-Ribulose 5-phosphate + Formaldehyde <=> D-arabino-Hex-3-ulose 6-phosphate. Reaction R05338. No gene is listed for this step.
2. D-arabino-Hex-3-ulose 6-phosphate <=> D-Fructose 6-phosphate (R05339, EC 5.3.1.27). Catalysed by 6-phospho-3-hexuloisomerase: sle_59920.
3. D-Fructose 6-phosphate => D-Fructose 1,6-bisphosphate. ATP + D-Fructose 6-phosphate <=> ADP + D-Fructose 1,6-bisphosphate (R00756, EC 2.7.1.11). Catalysed by ATP-dependent phosphofructokinase / diphosphate-dependent phosphofructokinase: sle_58830, sle_22320.
4. D-Fructose 1,6-bisphosphate <=> D-Glyceraldehyde 3-phosphate. D-Fructose 1,6-bisphosphate <=> Glycerone phosphate + D-Glyceraldehyde 3-phosphate (R01068, EC 4.1.2.13). Catalysed by fructose-bisphosphate aldolase, class II: sle_33810, sle_60620.

## Further reactions
  2-Dehydro-3-deoxy-6-phospho-D-gluconate <=> D-Glyceraldehyde 3-phosphate + Pyruvate (R05605, EC 4.1.2.14). Catalysed by 2-dehydro-3-deoxyphosphogluconate aldolase / (4S)-4-hydroxy-2-oxoglutarate aldolase: sle_48860.
  D-Ribose 5-phosphate <=> 5-Phospho-alpha-D-ribose 1-diphosphate. ATP + D-Ribose 5-phosphate <=> AMP + 5-Phospho-alpha-D-ribose 1-diphosphate (R01049, EC 2.7.6.1). Catalysed by ribose-phosphate pyrophosphokinase: sle_05540, sle_41570.
  2-Dehydro-3-deoxy-D-gluconate => 2-Dehydro-3-deoxy-6-phospho-D-gluconate. ATP + 2-Dehydro-3-deoxy-D-gluconate <=> ADP + 2-Dehydro-3-deoxy-6-phospho-D-gluconate (R01541, EC 2.7.1.45). Catalysed by 2-dehydro-3-deoxygluconokinase: sle_27070.
  D-Fructose 6-phosphate <=> D-Fructose 1,6-bisphosphate. Diphosphate + D-Fructose 6-phosphate <=> Orthophosphate + D-Fructose 1,6-bisphosphate (R00764, EC 2.7.1.90). Catalysed by ATP-dependent phosphofructokinase / diphosphate-dependent phosphofructokinase: sle_58830, sle_22320.
  D-Fructose 1,6-bisphosphate => D-Fructose 6-phosphate. D-Fructose 1,6-bisphosphate + H2O <=> D-Fructose 6-phosphate + Orthophosphate (R00762, EC 3.1.3.11). Catalysed by fructose-1,6-bisphosphatase II: sle_26610.
  alpha-D-Glucose 6-phosphate <=> beta-D-Fructose 6-phosphate (R02740, EC 5.3.1.9). Catalysed by glucose-6-phosphate isomerase: sle_11640, sle_51990.
  D-Gluconic acid => 6-Phospho-D-gluconate. ATP + D-Gluconic acid <=> ADP + 6-Phospho-D-gluconate (R01737, EC 2.7.1.12). Catalysed by gluconokinase: sle_54390.
  D-Glucono-1,5-lactone => D-Gluconic acid. D-Glucono-1,5-lactone + H2O <=> D-Gluconic acid (R01519, EC 3.1.1.17). Catalysed by gluconolactonase: sle_45020.
  D-Ribose <=> D-Ribose 5-phosphate. ATP + D-Ribose <=> ADP + D-Ribose 5-phosphate (R01051, EC 2.7.1.15). Catalysed by ribokinase: sle_51080, sle_44950.
  alpha-D-Ribose 1-phosphate <=> D-Ribose 5-phosphate (R01057, EC 5.4.2.2). Catalysed by phosphoglucomutase: sle_66460.
  2-Deoxy-D-ribose 5-phosphate <=> D-Glyceraldehyde 3-phosphate. 2-Deoxy-D-ribose 5-phosphate <=> D-Glyceraldehyde 3-phosphate + Acetaldehyde (R01066, EC 4.1.2.4). Catalysed by deoxyribose-phosphate aldolase: sle_27640.
  Deoxyribose <=> 2-Deoxy-D-ribose 5-phosphate. 2-Deoxy-D-ribose 5-phosphate + ADP <=> Deoxyribose + ATP (R02750, EC 2.7.1.15). Catalysed by ribokinase: sle_51080, sle_44950.

This pathway is Pentose phosphate pathway - Streptomyces leeuwenhoekii.
KEGG pathway sle00030
Class: Metabolism > Carbohydrate metabolism

The pentose phosphate pathway is a process of glucose turnover that produces NADPH as reducing equivalents and pentoses as essential parts of nucleotides. There are two different phases in the pathway. One is irreversible oxidative phase in which glucose-6P is converted to ribulose-5P by oxidative decarboxylation, and NADPH is generated. The other is reversible non-oxidative phase in which phosphorylated sugars are interconverted to generate xylulose-5P, ribulose-5P, and ribose-5P. Phosphoribosyl pyrophosphate (PRPP) formed from ribose-5P is an activated compound used in the biosynthesis of histidine and purine/pyrimidine nucleotides. This pathway map also shows the Entner-Doudoroff pathway where 6-P-gluconate is dehydrated and then cleaved into pyruvate and glyceraldehyde-3P.

## Modules complete in this genome
  Pentose phosphate pathway (Pentose phosphate cycle) (M00004)
  PRPP biosynthesis, ribose-5P => PRPP (M00005)
  Pentose phosphate pathway, oxidative phase, glucose-6P => ribulose-5P (M00006)
  Pentose phosphate pathway, non-oxidative phase, fructose-6P => ribose-5P (M00007)
